L-isoleucine biosynthesis in Stutzerimonas kirkiae

Class: Amino-acid biosynthesis. Proteins placed by automatic annotation (unreviewed entries).

Sub-pathway: 2-oxobutanoate from L-threonine
Step 1 of 1: threonine ammonia-lyase (EC 4.3.1.19). Genes: ilvA (DNJ96_02890, A0A4Q9RD32)
  L-threonine = 2-oxobutanoate + NH4(+) [RHEA:22108]

Sub-pathway: L-isoleucine from 2-oxobutanoate
Step 1 of 4: acetolactate synthase (EC 2.2.1.6). Genes: DNJ96_12035 (A0A4Q9R5N6), DNJ96_12030 (A0A4Q9R7D1)
  2 pyruvate + H(+) = (2S)-2-acetolactate + CO2 [RHEA:25249]
Step 2 of 4: ketol-acid reductoisomerase (NADP(+)) (EC 1.1.1.86); ketol-acid reductoisomerase [NAD(P)(+)] (EC 1.1.1.383). Genes: ilvC (DNJ96_12040, A0A4Q9R6W8)
  (2R)-2,3-dihydroxy-3-methylbutanoate + NADP(+) = (2S)-2-acetolactate + NADPH + H(+) [RHEA:22068]
  (2R,3R)-2,3-dihydroxy-3-methylpentanoate + NADP(+) = (S)-2-ethyl-2-hydroxy-3-oxobutanoate + NADPH + H(+) [RHEA:13493]
Step 3 of 4: dihydroxy-acid dehydratase (EC 4.2.1.9). Genes: ilvD (DNJ96_12705, A0A4Q9R638)
  (2R,3R)-2,3-dihydroxy-3-methylpentanoate = (S)-3-methyl-2-oxopentanoate + H2O [RHEA:27694]
  (2R)-2,3-dihydroxy-3-methylbutanoate = 3-methyl-2-oxobutanoate + H2O [RHEA:24809]
Step 4 of 4: branched-chain-amino-acid transaminase (EC 2.6.1.42). Genes: ilvE (DNJ96_11630, A0A4Q9R5C5)
  L-leucine + 2-oxoglutarate = 4-methyl-2-oxopentanoate + L-glutamate [RHEA:18321]
  L-isoleucine + 2-oxoglutarate = (S)-3-methyl-2-oxopentanoate + L-glutamate [RHEA:24801]
  L-valine + 2-oxoglutarate = 3-methyl-2-oxobutanoate + L-glutamate [RHEA:24813]
